Urea cycle in Gymnopus androsaceus JB14

Class: Nitrogen metabolism. Proteins placed by automatic annotation (unreviewed entries).

Sub-pathway: L-ornithine and urea from L-arginine
Step 1 of 1: arginase (EC 3.5.3.1). Genes: BT96DRAFT_924968 (A0A6A4H4G1)
  L-arginine + H2O = urea + L-ornithine [RHEA:20569]
